Glycine biosynthesis in Algoriphagus yeomjeoni

Class: Amino-acid biosynthesis. Proteins placed by automatic annotation (unreviewed entries).

Sub-pathway: glycine from L-serine
Step 1 of 1: glycine hydroxymethyltransferase (EC 2.1.2.1). Genes: glyA (LV83_00091, A0A327PTU6)
  (6R)-5,10-methylene-5,6,7,8-tetrahydrofolate + glycine + H2O = (6S)-5,6,7,8-tetrahydrofolate + L-serine [RHEA:15481]
